Glutathione metabolism in Saccharopolyspora rhizosphaerae

Class: Sulfur metabolism. Proteins placed by automatic annotation (unreviewed entries).

Member: glutathione gamma-glutamate hydrolase (EC 3.4.19.13); gamma-glutamyltransferase (EC 2.3.2.2). Genes: ggt (EIL87_07805, A0A3R8P1T0)
  glutathione + H2O = L-cysteinylglycine + L-glutamate [RHEA:28807]
  an N-terminal (5-L-glutamyl)-[peptide] + an alpha-amino acid = 5-L-glutamyl amino acid + an N-terminal L-alpha-aminoacyl-[peptide] [RHEA:23904]
  an S-substituted glutathione + H2O = an S-substituted L-cysteinylglycine + L-glutamate [RHEA:59468]
